Betaine biosynthesis via choline pathway in Junco hyemalis

Class: Amine and polyamine biosynthesis. Proteins placed by automatic annotation (unreviewed entries).

Sub-pathway: betaine aldehyde from choline (cytochrome c reductase route)
Step 1 of 1: choline dehydrogenase (EC 1.1.99.1). Genes: ENSJHYG00000012673.1 (A0A8C5JB53)
  choline + A = betaine aldehyde + AH2 [RHEA:17433]
